Organism: Fusarium odoratissimum. Proteins placed by automatic annotation (unreviewed entries).

Member: sphingolipid 4-desaturase (EC 1.14.19.17). Genes: FOC4_g10013430 (N1RCS0)
  an N-acylsphinganine + 2 Fe(II)-[cytochrome b5] + O2 + 2 H(+) = an N-acylsphing-4-enine + 2 Fe(III)-[cytochrome b5] + 2 H2O [RHEA:46544]
Other members. Genes: FOC4_g10007478 (N1RKB3), FOC4_g10013117 (N1S2C2)

Pathway: sphingolipid metabolism (lipid metabolism) in Fusarium odoratissimum.
